Pathway: beta-Lactam resistance - Campylobacter ornithocola
KEGG pathway coj01501
Organism: Campylobacter ornithocola (Prokaryotes > Bacteria > Campylobacterota > Campylobacter)
Derived from the reference map by orthology, which does not show that the pathway is active here.
Class: Human Diseases > Drug resistance: antimicrobial

The beta-lactam antibiotics are the most widely used group of antibiotics, which exert their effect by interfering with the structural crosslinking of peptidoglycans in bacterial cell walls. Over the past decades, a rapid increase in the number of beta-lactam-resistant clinical isolates is observed. Bacterial resistance to beta-lactam antibiotics can be achieved by any of the following strategies: producing inactivating enzymes called beta-lactamases, altering the beta-lactam targets of penicillin-binding proteins (PBPs), reducing transport of beta-lactams into the periplasmic space via changes in porins, and using the mechanisms for exclusion of beta-lactams by way of efflux pumps. Resistance may result from intrinsic properties of organisms, through gene mutations, and through plasmid- and transposon-specified genes.

Interactions and regulation (reference wiring, genes placed by orthology)
- Key: -> activation, -| inhibition, => induced expression, =| repressed expression, --- binding, -+- dissociation, ..> indirect effect, -/- lost interaction, ... state change.
- CORN_1463 [blaOXA-493] -| beta-Lactam antibiotics
- beta-Lactam antibiotics -| pbpA; mrdA; ftsI; the complex of cmeB/CORN_1053 [acrB] + cmeA/CORN_1052 [acrA] + cmeC/CORN_1051 [tolC]

Genes
- CORN_1052: membrane fusion protein, multidrug efflux system [K03585]
- cmeA (CORN_1641): membrane fusion protein, multidrug efflux system [K03585]
- ftsI (CORN_1134): cell division protein FtsI / penicillin-binding protein [K03587; EC 3.4.16.4]
- pbpA (CORN_1141): penicillin-binding protein 1A [K05366; EC 2.4.99.28, 3.4.16.4]
- mrdA (CORN_0743): penicillin-binding protein 2 [K05515; EC 3.4.16.4]
- CORN_1051: outer membrane protein [K12340]
- CORN_1053: multidrug efflux pump [K18138]
- cmeB (CORN_1642): multidrug efflux pump [K18138]
- cmeC (CORN_1643): outer membrane protein, multidrug efflux system [K18139]
- CORN_1463: putative class D beta-lactamase [K22333; EC 3.5.2.6]
